EMBL GEMs Thermodesulfobium narugense DSM 14796: Amino Acid Metabolism
Organism: Thermodesulfobium narugense DSM 14796
9 reactions and 7 genes.
The model file names no subsystems; reactions are grouped by the subsystem or pathway that their identifiers have in BiGG, VMH, KEGG or MetaCyc, so a group may be only a fragment of its pathway.

1. Citramalate synthase (CITMS)
   Acetyl-CoA + H2O + Pyruvate -> Coenzyme A + H+ + Citramalate  (cytosol)
   Genes: WP_013757089.1

2. Citramalate dehydratase (CITCIa)
   Citramalate <-> H2O + Citraconate  (cytosol)

3. 3-methylmalate hydratase (CITCIb), EC 4.2.1.35
   H2O + Citraconate <-> D-erythro-3-Methylmalate  (cytosol)

4. 3-methylmalate dehydrogenase (3MMD), EC 1.1.1
   Nicotinamide adenine dinucleotide + D-erythro-3-Methylmalate -> H+ + Nicotinamide adenine dinucleotide - reduced + 2-methyl-3-oxosuccinate  (cytosol)

5. 2-methyl-3-oxosuccinate decarboxylation (MOSDC), EC 4.1.1.3
   H+ + 2-methyl-3-oxosuccinate -> 2-Oxobutanoate + CO2  (cytosol)
   Genes: none (spontaneous)

6. Ornithine transacetylase (ORNTAC), EC 2.3.1.35
   N2-Acetyl-L-ornithine + L-Glutamate <-> N-Acetyl-L-glutamate + Ornithine  (cytosol)
   Genes: WP_013756262.1 or WP_013756536.1

7. Phenylacetate-CoA ligase (hydroxyphenylacetate) (PACCOAL2), EC 6.2.1.-
   ATP + Coenzyme A + 4-Hydroxyphenylacetate -> AMP + Diphosphate + 4 Hydroxyphenylacetyl CoA C29H42N7O18P3S  (cytosol)
   Genes: WP_013756785.1 or WP_013756789.1 or WP_013756933.1

8. Phenylacetate-CoA ligase (indoleacetate) (PACCOAL3)
   ATP + Coenzyme A + Indole 3 acetate -> AMP + Diphosphate + S-2-(indol-3-yl)acetyl-CoA  (cytosol)
   Genes: WP_013756785.1 or WP_013756789.1 or WP_013756933.1

9. Phosphoserine:homoserine phosphotransferase (STPT1)
   L-Homoserine + O-Phospho-L-serine -> O-Phospho-L-homoserine + L-Serine  (cytosol)
   Genes: WP_013756534.1